Organism: Erythrobacter litoralis HTCC2594. Proteins placed by automatic annotation (unreviewed entries).

Sub-pathway: glutathione from L-cysteine and L-glutamate
Step 2 of 2: glutathione synthase (EC 6.3.2.3). Genes: gshB (ELI_05990, Q2NAK1)
  gamma-L-glutamyl-L-cysteine + glycine + ATP = glutathione + ADP + phosphate + H(+) [RHEA:13557]

Pathway: glutathione biosynthesis (sulfur metabolism) in Erythrobacter litoralis HTCC2594.
